# EPHA4
Organism: Homo sapiens
Evidence: text mining, prediction, high-throughput screens or automatic expansion of pathway diagrams; not curated as such by hand
Identifier: P54764
Protein name: Ephrin type-A receptor 4

Text-mined or predicted regulation:
E2F4 (Transcription factor E2F4) regulates transcription of EPHA4 [HTRIdb, PAZAR, DoRothEA confidence D; PMID 17531812]
HOXA13 (Homeobox protein Hox-A13) represses transcription of EPHA4 [GEREDB; PMID 19168674]
HOXD13 (Homeobox protein Hox-D13) represses transcription of EPHA4 [GEREDB; PMID 19168674]
TWIST1 (Twist-related protein 1) induces transcription of EPHA4 [GEREDB; PMID 19201948]
Transcription factors without a cited paper, each regulates transcription of EPHA4: CEBPA, CTCF, EGR1, ESR1, ETS1, FOXA1, GATA3, MITF, PRDM14, RUNX1, SPI1, STAT1, TAL1, TFAP2C, TP53 [PAZAR, DoRothEA confidence D]; EOMES, GATA6, MEIS1, NANOG, SIX2, SMAD4, TEAD1, TERF2 [ReMap, DoRothEA confidence D]; GATA2 [ARACNe-GTEx, PAZAR, DoRothEA confidence D]; POU5F1 [HOCOMOCO, ReMap, DoRothEA confidence C]; RAD21 [ENCODE-proximal]; SOX2 [PAZAR, ReMap, DoRothEA confidence B]